Pathway: Other glycan degradation - Paenilisteria newyorkensis
KEGG pathway lnw00511
Organism: Paenilisteria newyorkensis (Prokaryotes > Bacteria > Bacilli > Paenilisteria)
The steps and any description are KEGG's general ones. This genome's genes are matched to them by orthology.
Class: Metabolism > Glycan biosynthesis and metabolism

## Genes
OTR81_04810: MucBP domain-containing protein [K12373; EC 3.2.1.52]
OTR81_02860: glycoside hydrolase family 38 C-terminal domain-containing protein [K01191; EC 3.2.1.24]
OTR81_05865: alpha-mannosidase [K01191; EC 3.2.1.24]
OTR81_09885: alpha-mannosidase [K01191; EC 3.2.1.24]
